Purine metabolism in unclassified Prevotella (metagenomic species pangenome msp_1636)
Subsystem of Gut microbiome atlas model msp_1636, a genome-scale metabolic model of unclassified Prevotella (metagenomic species pangenome msp_1636). It holds 59 reactions.
The model file names no subsystems; reactions are grouped by the subsystem or pathway that their identifiers have in BiGG, VMH, KEGG or MetaCyc, so a group may be only a fragment of its pathway.

1. ATP phosphohydrolase (protein-secreting), EC 3.6.1.3, 3.6.1.5, 3.6.1.8, 3.6.1.15, 3.6.3.1, 3.6.3.2, 3.6.3.3, 3.6.3.4, 3.6.3.5, 3.6.3.6, 3.6.3.7, 3.6.3.8, 3.6.3.9, 3.6.3.10, 3.6.3.11, 3.6.3.12, 3.6.3.14, 3.6.3.15, 3.6.3.16, 3.6.3.17, 3.6.3.18, 3.6.3.19, 3.6.3.20, 3.6.3.21, 3.6.3.22, 3.6.3.23, 3.6.3.24, 3.6.3.25, 3.6.3.26, 3.6.3.27, 3.6.3.28, 3.6.3.29, 3.6.3.30, 3.6.3.31, 3.6.3.32, 3.6.3.33, 3.6.3.34, 3.6.3.35, 3.6.3.36, 3.6.3.37, 3.6.3.38, 3.6.3.39, 3.6.3.40, 3.6.3.41, 3.6.3.42, 3.6.3.43, 3.6.3.44, 3.6.3.46, 3.6.3.47, 3.6.3.48, 3.6.3.49, 3.6.3.50, 3.6.3.51, 3.6.3.52, 3.6.3.53, 3.6.4.1, 3.6.4.2, 3.6.4.3, 3.6.4.4, 3.6.4.5, 3.6.4.6, 3.6.4.7, 3.6.4.8, 3.6.4.9, 3.6.4.10, 3.6.4.11, 3.6.1.-
   H2O + ATP → ADP + Phosphate + H+  (cytosol)

2. ATP pyrophosphate-lyase (cyclizing), EC 4.6.1.1
   ATP → PPi + cAMP  (cytosol)

3. ATP:AMP phosphotransferase, EC 2.7.4.3
   ATP + AMP ⇌ 2 ADP  (cytosol)

4. AMP phosphoribohydrolase, EC 3.2.2.4
   H2O + AMP ⇌ ribose-5-phosphate + Adenine  (cytosol)

5. AMP:pyrophosphate phosphoribosyltransferase, EC 2.4.2.7, 2.4.2.8
   PRPP + Adenine → PPi + AMP  (cytosol)

6. Adenosine:orthophosphate ribosyltransferase, EC 2.4.2.1
   Phosphate + H+ + Adenosine ⇌ Adenine + Ribose 1-phosphate  (cytosol)

7. Deoxyadenosine:orthophosphate ribosyltransferase, EC 2.4.2.1, 2.4.2.4
   Phosphate + H+ + Deoxyadenosine ⇌ Adenine + deoxyribose-1-phosphate  (cytosol)

8. Deoxyguanosine:orthophosphate ribosyltransferase, EC 2.4.2.1, 2.4.2.4
   Phosphate + H+ + Deoxyguanosine ⇌ Guanine + deoxyribose-1-phosphate  (cytosol)

9. GMP:pyrophosphate phosphoribosyltransferase, EC 2.4.2.7, 2.4.2.8, 2.4.2.22
   PRPP + Guanine → PPi + GMP  (cytosol)

10. ATP:(d)GMP phosphotransferase, EC 2.7.4.8
   ATP + GMP ⇌ ADP + GDP  (cytosol)

11. Guanosine 5'-monophosphate phosphohydrolase, EC 3.1.3.5, 3.1.3.5
   H2O + GMP → Phosphate + H+ + Guanosine  (cytosol)

12. guanosine:orthophosphate ribosyltransferase, EC 2.4.2.1, 2.4.2.15
   Phosphate + H+ + Guanosine ⇌ Guanine + Ribose 1-phosphate  (cytosol)

13. Guanine aminohydrolase, EC 3.5.4.3
   H2O + H+ + Guanine → NH3 + XAN  (cytosol)

14. Xanthine:NAD+ oxidoreductase, EC 1.17.1.4, 1.1.1.204
   H2O + NAD + HYXN ⇌ NADH + H+ + XAN  (cytosol)

15. xanthine:NAD+ oxidoreductase, EC 1.17.1.4, 1.1.1.204
   H2O + NAD + XAN → NADH + H+ + Urate  (cytosol)

16. XMP:pyrophosphate phosphoribosyltransferase, EC 2.4.2.22, 2.4.2.8
   PRPP + XAN → PPi + XMP  (cytosol)

17. Xanthosine-5'-phosphate:ammonia ligase (AMP-forming), EC 6.3.4.1, 6.3.5.2
   ATP + NH3 + XMP ⇌ PPi + AMP + H+ + GMP  (cytosol)

18. Xanthosine-5'-phosphate:L-glutamine amido-ligase (AMP-forming), EC 6.3.5.2
   H2O + ATP + L-Glutamine + XMP → PPi + AMP + L-Glutamate + H+ + GMP  (cytosol)

19. Xanthosine 5'-phosphate phosphohydrolase, EC 3.1.3.5, 3.1.3.5
   H2O + XMP → Phosphate + H+ + Xanthosine  (cytosol)

20. Xanthosine:orthophosphate ribosyltransferase, EC 2.4.2.1
   Phosphate + H+ + Xanthosine ⇌ XAN + Ribose 1-phosphate  (cytosol)

21. inosine:orthophosphate ribosyltransferase, EC 2.4.2.1, 2.4.2.15
   Phosphate + H+ + Inosine ⇌ HYXN + Ribose 1-phosphate  (cytosol)

22. IMP:pyrophosphate phosphoribosyltransferase, EC 2.4.2.8
   PRPP + HYXN → PPi + IMP  (cytosol)

23. Inosine 5'-monophosphate phosphohydrolase, EC 3.1.3.5, 3.1.3.5
   H2O + IMP → Phosphate + H+ + Inosine  (cytosol)

24. IMP 1,2-hydrolase (decyclizing), EC 3.5.4.10
   H2O + IMP ⇌ FAICAR  (cytosol)

25. IMP:L-aspartate ligase (GDP-forming), EC 6.3.4.4
   GTP + L-Aspartate + IMP ⇌ Phosphate + GDP + 2 H+ + Adenylosuccinate  (cytosol)

26. N6-(1,2-Dicarboxyethyl)AMP AMP-lyase, EC 4.3.2.2
   Adenylosuccinate ⇌ AMP + Fumarate  (cytosol)

27. 1-(5'-Phosphoribosyl)-5-amino-4-(N-succinocarboxamide)-imidazole, EC 4.3.2.2
   SAICAR ⇌ Fumarate + AICAR  (cytosol)

28. 10-Formyltetrahydrofolate:5'-phosphoribosyl-5-amino-4-, EC 2.1.2.3
   10-Formyltetrahydrofolate + AICAR → Tetrahydrofolate + FAICAR  (cytosol)

29. Deoxyinosine:orthophosphate ribosyltransferase, EC 2.4.2.1, 2.4.2.4
   Phosphate + H+ + Deoxyinosine ⇌ HYXN + deoxyribose-1-phosphate  (cytosol)

30. Adenosine 5'-monophosphate phosphohydrolase, EC 3.1.3.5, 3.1.3.5
   H2O + AMP → Phosphate + H+ + Adenosine  (cytosol)

31. Guanosine 5'-triphosphate pyrophosphohydrolase, EC 3.6.1.8, 3.6.1.19
   H2O + GTP → PPi + GMP  (cytosol)

32. ATP:GTP 3'-pyrophosphotransferase, EC 2.7.6.5
   ATP + GTP → AMP + Guanosine 5'-triphosphate,3'-diphosphate  (cytosol)

33. GTP:pyruvate O2-phosphotransferase, EC 2.7.1.40
   GDP + Phosphoenolpyruvate → Pyruvate + GTP  (cytosol)

34. GTP pyrophosphate-lyase (cyclizing), EC 4.6.1.1, 4.6.1.2
   GTP → PPi + cGMP  (cytosol)

35. Inosine 5'-triphosphate pyrophosphohydrolase, EC 3.6.1.8, 3.6.1.19
   H2O + ITP → PPi + IMP  (cytosol)

36. ADPribose ribophosphohydrolase, EC 3.6.1.13
   H2O + ADPribose → AMP + ribose-5-phosphate  (cytosol)

37. 5-Phosphoribosylamine:pyrophosphate phosphoribosyltransferase, EC 2.4.2.14
   H2O + L-Glutamine + PRPP → PPi + L-Glutamate + 5-Phosphoribosylamine  (cytosol)

38. 5-Phospho-D-ribosylamine:glycine ligase (ADP-forming), EC 6.3.4.13
   ATP + Glycine + 5-Phosphoribosylamine → ADP + Phosphate + H+ + GAR  (cytosol)

39. 10-Formyltetrahydrofolate:5'-phosphoribosylglycinamide, EC 2.1.2.2
   10-Formyltetrahydrofolate + GAR → H+ + Tetrahydrofolate + N-Formyl-GAR  (cytosol)

40. 5'-Phosphoribosylformylglycinamide:L-glutamine amido-ligase, EC 6.3.5.3
   H2O + ATP + L-Glutamine + N-Formyl-GAR → ADP + Phosphate + L-Glutamate + H+ + 5'-Phosphoribosylformylglycinamidine  (cytosol)

41. 2-(Formamido)-N1-(5-phosphoribosyl)acetamidine cyclo-ligase, EC 6.3.3.1
   ATP + 5'-Phosphoribosylformylglycinamidine ⇌ ADP + Phosphate + H+ + AIR  (cytosol)

42. APS:ATP adenylyltransferase, EC 2.7.7.53
   ATP + APS → Sulfate + H+ + AppppA  (cytosol)

43. ADP:ATP adenylyltransferase, EC 2.7.7.53
   Phosphate + H+ + AppppA → ATP + ADP  (cytosol)

44. XTP pyrophosphohydrolase, EC 3.6.1.19
   H2O + XTP → PPi + XMP  (cytosol)

45. 2'-Deoxyinosine-5'-triphosphate pyrophosphohydrolase, EC 3.6.1.19
   H2O + dITP → PPi + dIMP  (cytosol)

46. 2',3'-Cyclic AMP 3'-nucleotidohydrolase, EC 3.1.4.16
   H2O + 2',3'-Cyclic AMP → 3'-AMP  (cytosol)

47. 3'-Adenosine monophosphate phosphohydrolase, EC 3.1.3.6
   H2O + 3'-AMP → Phosphate + H+ + Adenosine  (cytosol)

48. 1-(5'-Phosphoribosyl)-5-amino-4-imidazolecarboxamide:pyrophosphate, EC 2.4.2.7
   PRPP + 5-Amino-4-imidazolecarboxyamide → PPi + AICAR  (cytosol)

49. 1-(5-Phosphoribosyl)-5-amino-4-carboxyimidazole:L-aspartate ligase, EC 6.3.2.6
   ATP + L-Aspartate + 5'-Phosphoribosyl-4-carboxy-5-aminoimidazole → ADP + Phosphate + 2 H+ + SAICAR  (cytosol)

50. 2',3'-Cyclic GMP 3'-nucleotidohydrolase, EC 3.1.4.16
   H2O + 2',3'-Cyclic GMP → Gp  (cytosol)

51. Guanosine 3'-phosphate phosphohydrolase, EC 3.1.3.6
   H2O + Gp → Phosphate + H+ + Guanosine  (cytosol)

52. 5-carboxyamino-1-(5-phospho-D-ribosyl)imidazole carboxymutase, EC 5.4.99.18
   5'-Phosphoribosyl-4-carboxy-5-aminoimidazole → H+ + 5-phosphoribosyl-5-carboxyaminoimidazole  (cytosol)

53. Ribonucleotide reductase: GDP, EC 1.17.4.1
   GDP + trdrd → H2O + dGDP + trdox  (cytosol)

54. dATP:pyruvate O2-phosphotransferase, EC 2.7.1.40
   Phosphoenolpyruvate + dGDP → Pyruvate + dGTP  (cytosol)

55. 2'-Deoxyguanosine 5'-triphosphate pyrophosphohydrolase, EC 3.6.1.19
   H2O + dGTP → PPi + dGMP  (cytosol)

56. 2'-Deoxyguanosine 5'-monophosphate phosphohydrolase, EC 3.1.3.5, 3.1.3.5
   H2O + dGMP → Phosphate + H+ + Deoxyguanosine  (cytosol)

57. dGTP triphosphohydrolase, EC 3.1.5.1
   H+ + Deoxyguanosine + Triphosphate → H2O + dGTP  (cytosol)

58. ATP:(d)GMP phosphotransferase, EC 2.7.4.12, 2.7.4.8
   ATP + dGMP ⇌ ADP + dGDP  (cytosol)

59. Ribonucleotide reductase: GTP, EC 1.17.4.2
   GTP + trdrd → H2O + dGTP + trdox  (cytosol)